Organism: Loa loa. Proteins placed by automatic annotation (unreviewed entries).

Sub-pathway: S-adenosylmethioninamine from S-adenosyl-L-methionine
Step 1 of 1: adenosylmethionine decarboxylase (EC 4.1.1.50). Genes: LOAG_06310 (A0A1I7VN46)
  S-adenosyl-L-methionine + H(+) = S-adenosyl 3-(methylsulfanyl)propylamine + CO2 [RHEA:15981]

Pathway: S-adenosylmethioninamine biosynthesis (amine and polyamine biosynthesis) in Loa loa.
